Ethylbenzene degradation - Burkholderia pyrrocinia
KEGG pathway bpyr00642
Organism: Burkholderia pyrrocinia (Prokaryotes > Bacteria > Betaproteobacteria > Burkholderia)
Projected from a reference pathway through KEGG orthologs, so not all of it need apply to this organism.
Class: Metabolism > Xenobiotics biodegradation and metabolism

[Reactions]
Ethylbenzene => Styrene. Ethylbenzene <=> Styrene + 2 H+ (R05424, EC 1.14.12.12). Catalysed by naphthalene 1,2-dioxygenase ferredoxin component: ABD05_24790.
Ethylbenzene => (S)-1-Phenylethanol. Ethylbenzene + Oxygen + NADH + H+ <=> (S)-1-Phenylethanol + NAD+ + H2O (R05425, EC 1.14.12.12). Catalysed by naphthalene 1,2-dioxygenase ferredoxin component: ABD05_24790.
Acetophenone => 2-Hydroxyacetophenone. 2 Acetophenone + Oxygen <=> 2 2-Hydroxyacetophenone (R05427, EC 1.14.12.12). Catalysed by naphthalene 1,2-dioxygenase ferredoxin component: ABD05_24790.
Benzoylacetyl-CoA => Acetyl-CoA + Benzoyl-CoA. Benzoylacetyl-CoA + CoA <=> Benzoyl-CoA + Acetyl-CoA (R05506, EC 2.3.1.16). Catalysed by acetyl-CoA acyltransferase: ABD05_03615, ABD05_15715, ABD05_27725, ABD05_27755.
(S)-1-Phenylethanol => Acetophenone. (S)-1-Phenylethanol + Oxygen + NADH + H+ <=> Acetophenone + NAD+ + 2 H2O (R05426, EC 1.14.12.12). Catalysed by naphthalene 1,2-dioxygenase ferredoxin component: ABD05_24790.
